EMBL GEMs Riemerella columbina DSM 16469: 4 hydroxyphenylacetate catabolism
Organism: Riemerella columbina DSM 16469
7 reactions and 1 gene.
The model file names no subsystems; reactions are grouped by the subsystem or pathway that their identifiers have in BiGG, VMH, KEGG or MetaCyc, so a group may be only a fragment of its pathway.

1. 4 hydroxyphenylacetate 3 monooxygenase FADH2, EC 1.14.14.9
   Flavin adenine dinucleotide reduced + O2 + 4-Hydroxyphenylacetate -> Flavin adenine dinucleotide oxidized + H2O + 3-4-Dihydroxyphenylacetate  (cytosol)

2. 3 4 dihydroxyphenylacetate 2 3 dioxygenase, EC 1.13.11.15
   O2 + 3-4-Dihydroxyphenylacetate -> H+ + 2-Hydroxy-5-carboxymethylmuconate-Semialdehyde  (cytosol)

3. 4 carboxy 2 hydroxymuconate 6 semialdehyde dehydrogenase, EC 1.2.1.60
   H2O + Nicotinamide adenine dinucleotide + 2-Hydroxy-5-carboxymethylmuconate-Semialdehyde -> 2 H+ + Nicotinamide adenine dinucleotide - reduced + 5-Carboxymethyl-2-hydroxymuconate  (cytosol)

4. 5 carboxymethyl 2 hydroxymuconate delta isomerase, EC 5.3.3.10
   5-Carboxymethyl-2-hydroxymuconate -> 5-Carboxy-2-oxohept-3-enedioate  (cytosol)

5. 5 carboxy 2 oxohept 3 enedioate decarboxylation
   H+ + 5-Carboxy-2-oxohept-3-enedioate -> CO2 + 2-Hydroxyhepta-2-4-dienedioate  (cytosol)
   Genes: WP_018675823.1

6. 2hh24dd hydratase
   H2O + 2-Hydroxyhepta-2-4-dienedioate -> 4-Hydroxy-2-ketopimelate  (cytosol)

7. 4h2kpi Lyase, EC 4.1.2.52
   4-Hydroxy-2-ketopimelate -> Pyruvate + Succinic semialdehyde  (cytosol)